XMP biosynthesis via salvage pathway in Cribrihabitans marinus

Class: Purine metabolism. Proteins placed by automatic annotation (unreviewed entries).

Sub-pathway: XMP from xanthine
Step 1 of 1: xanthine phosphoribosyltransferase (EC 2.4.2.22); hypoxanthine phosphoribosyltransferase (EC 2.4.2.8). Genes: gpt (SAMN05444007_1172, A0A1H7E851)
  XMP + diphosphate = xanthine + 5-phospho-alpha-D-ribose 1-diphosphate [RHEA:10800]
  IMP + diphosphate = hypoxanthine + 5-phospho-alpha-D-ribose 1-diphosphate [RHEA:17973]
  GMP + diphosphate = guanine + 5-phospho-alpha-D-ribose 1-diphosphate [RHEA:25424]
